Phosphate and sulfur in Kocuria salsicia G1
Subsystem of EMBL GEMs Kocuria salsicia G1, a genome-scale metabolic model of Kocuria salsicia G1. It holds 3 reactions and 1 gene.
The model file names no subsystems; reactions are grouped by the subsystem or pathway that their identifiers have in BiGG, VMH, KEGG or MetaCyc, so a group may be only a fragment of its pathway.

reaction | equation | compartment | EC | gene rule | PMID
FMN dependent monooxygenase  butanesulfonate | O2 + Butanesulfonate + Flavin mononucleotide reduced -> Butanal + FMN + H+ + H2O + Sulfite | cytosol | - | WP_055085289.1 | -
FMN dependent monooxygenase  hexanesulfonate | O2 + Flavin mononucleotide reduced + Hexanesulfonate -> FMN + H+ + H2O + Sulfite + Hexanal | cytosol | - | WP_055085289.1 | -
FMN dependent monooxygenase  taurine | O2 + Taurine + Flavin mononucleotide reduced -> FMN + H+ + H2O + Sulfite + Aminoacetaldehyde | cytosol | - | WP_055085289.1 | -